DTTP biosynthesis in Paenibacillus dendrobii

Class: Pyrimidine metabolism. Proteins placed by automatic annotation (unreviewed entries).

Member: thymidylate synthase (EC 2.1.1.45). Genes: thyA (GRF59_01505, A0A7X3IE86)
  dUMP + (6R)-5,10-methylene-5,6,7,8-tetrahydrofolate = 7,8-dihydrofolate + dTMP [RHEA:12104]
